D-mannose degradation II

Organism: Nelumbo nucifera
Source: SacredlotusCyc enzyme list, placed on PMN pathways by enzyme name (computationally predicted pathway/genome database)

Identifier: PWY3O-1743
Synonyms: manoscat
Pathway class: D-Mannose-Degradation
Linked pathways: β-D-fructofuranose 6-phosphate -> glycolysis
Evidence in the reference record: computational
References: PMID 17248750

Steps:
1. D-mannopyranose + ATP => D-mannopyranose 6-phosphate + ADP + H+ (EC 2.7.1.7; MANNKIN-RXN)
   no enzyme is linked to this step in the database
2. D-mannopyranose 6-phosphate <=> β-D-fructofuranose 6-phosphate (EC 5.3.1.8; MANNPISOM-RXN)
   enzyme: mannose-6-phosphate isomerase, encoded by LOC104602920

Genes (1): LOC104602920
